A KEGG organism pathway
Organism: Streptomyces microflavus (Prokaryotes > Bacteria > Actinomycetota > Streptomyces)
Genes are placed on KEGG's reference pathway by orthology. The organism may not use every step.

[Reaction sequence 1]
1) GDP-mannose => GDP-4-dehydro-6-deoxy-D-mannose. GDP-mannose <=> GDP-4-dehydro-6-deoxy-D-mannose + H2O (R00888, EC 4.2.1.47). Catalysed by GDPmannose 4,6-dehydratase: SFUL_5915.
2) GDP-4-dehydro-6-deoxy-D-mannose => GDP-L-fucose. GDP-L-fucose + NADP+ <=> GDP-4-dehydro-6-deoxy-D-mannose + NADPH + H+ (R05692, EC 1.1.1.271). Catalysed by GDP-L-fucose synthase: SFUL_5916.

[Reaction sequence 2 (genes listed for only part of it)]
1) D-Glucose 1-phosphate => dTDP-glucose. dTTP + D-Glucose 1-phosphate <=> Diphosphate + dTDP-glucose (R02328, EC 2.7.7.24). Catalysed by glucose-1-phosphate thymidylyltransferase: SFUL_5274.
2) dTDP-glucose => dTDP-4-oxo-6-deoxy-D-glucose. dTDP-glucose <=> dTDP-4-oxo-6-deoxy-D-glucose + H2O (R06513, EC 4.2.1.46). Catalysed by dTDP-glucose 4,6-dehydratase: SFUL_5273.
3) dTDP-4-oxo-6-deoxy-D-glucose => dTDP-4-dehydro-beta-L-rhamnose. Reaction R06514. No gene is listed for this step.
4) dTDP-4-dehydro-beta-L-rhamnose => dTDP-L-rhamnose. Reaction R02777. No gene is listed for this step.

[Further reactions]
  UDP-glucose => UDP-glucuronate. UDP-glucose + H2O + 2 NAD+ <=> UDP-glucuronate + 2 NADH + 2 H+ (R00286, EC 1.1.1.22). Catalysed by UDPglucose 6-dehydrogenase: SFUL_2654.
  N-Acetyl-D-mannosamine 6-phosphate <=> N-Acetylneuraminate 9-phosphate. N-Acetylneuraminate 9-phosphate + Orthophosphate <=> N-Acetyl-D-mannosamine 6-phosphate + Phosphoenolpyruvate + H2O (R04435, EC 2.5.1.56). Catalysed by N-acetylneuraminate synthase: SFUL_4686.
  UDP-N-acetyl-alpha-D-glucosamine => UDP-N-acetyl-2-amino-2-deoxy-D-glucuronate. UDP-N-acetyl-alpha-D-glucosamine + 2 NAD+ + H2O <=> UDP-N-acetyl-2-amino-2-deoxy-D-glucuronate + 2 NADH + 2 H+ (R00421, EC 1.1.1.136). Catalysed by UDP-N-acetyl-D-glucosamine dehydrogenase: SFUL_4580.
  UDP-2-acetamido-3-amino-2,3-dideoxy-alpha-D-glucuronate => UDP-2,3-diacetamido-2,3-dideoxy-alpha-D-glucuronate. Acetyl-CoA + UDP-2-acetamido-3-amino-2,3-dideoxy-alpha-D-glucuronate <=> CoA + UDP-2,3-diacetamido-2,3-dideoxy-alpha-D-glucuronate (R10100, EC 2.3.1.201). Catalysed by UDP-2-acetamido-3-amino-2,3-dideoxy-glucuronate N-acetyltransferase: SFUL_2162.
  N-Acetyl-D-mannosamine => N-Acetylneuraminate. N-Acetylneuraminate + Orthophosphate <=> N-Acetyl-D-mannosamine + Phosphoenolpyruvate + H2O (R01804, EC 2.5.1.56). Catalysed by N-acetylneuraminate synthase: SFUL_4686.
  UDP-N-acetyl-alpha-D-glucosamine <=> UDP-N-acetyl-D-mannosamine (R00420, EC 5.1.3.14). Catalysed by UDP-N-acetylglucosamine 2-epimerase (non-hydrolysing): SFUL_2165.
  D-Glucose 1-phosphate <=> UDP-glucose. UTP + D-Glucose 1-phosphate <=> Diphosphate + UDP-glucose (R00289, EC 2.7.7.9). Catalysed by UTP--glucose-1-phosphate uridylyltransferase: SFUL_2835.
  N-Acetyl-alpha-D-glucosamine 1-phosphate => UDP-N-acetyl-alpha-D-glucosamine. UTP + N-Acetyl-alpha-D-glucosamine 1-phosphate <=> Diphosphate + UDP-N-acetyl-alpha-D-glucosamine (R00416, EC 2.7.7.23). Catalysed by bifunctional UDP-N-acetylglucosamine pyrophosphorylase / glucosamine-1-phosphate N-acetyltransferase: SFUL_2747.

[Other genes on the map]
  SFUL_2762: UDP-glucose 4-epimerase [K01784; EC 5.1.3.2]
  SFUL_3001: NAD-dependent epimerase/dehydratase [K01784; EC 5.1.3.2]
  SFUL_6521: UDP-glucose 4-epimerase [K01784; EC 5.1.3.2]
  SFUL_2622: Mannose-6-phosphate isomerase [K01809; EC 5.3.1.8]
  SFUL_2625: phosphomannomutase/phosphoglucomutase [K01840; EC 5.4.2.8]
  SFUL_4719: Phosphoglucomutase/phosphomannomutase alpha/beta/alpha domain I [K01840; EC 5.4.2.8]

The pathway described above: O-Antigen nucleotide sugar biosynthesis - Streptomyces microflavus
KEGG pathway sfi00541
Class: Metabolism > Glycan biosynthesis and metabolism

[Modules complete in this genome]
  GDP-L-Fuc biosynthesis, GDP-Man => GDP-L-Fuc (M01016)
